Thiamine diphosphate biosynthesis in Methanocella conradii HZ254

Class: Cofactor biosynthesis. Proteins placed by automatic annotation (unreviewed entries).

Sub-pathway: 4-methyl-5-(2-phosphoethyl)-thiazole from 5-(2-hydroxyethyl)-4-methylthiazole
Step 1 of 1: hydroxyethylthiazole kinase (EC 2.7.1.50). Genes: thiM (Mtc_1060, H8I6Y6)
  5-(2-hydroxyethyl)-4-methylthiazole + ATP = 4-methyl-5-(2-phosphooxyethyl)-thiazole + ADP + H(+) [RHEA:24212]

Sub-pathway: thiamine phosphate from 4-amino-2-methyl-5-diphosphomethylpyrimidine and 4-methyl-5-(2-phosphoethyl)-thiazole
Step 1 of 1: thiamine phosphate synthase (EC 2.5.1.3). Genes: thiE (Mtc_1059, H8I6Y5)
  4-methyl-5-(2-phosphooxyethyl)-thiazole + 4-amino-2-methyl-5-(diphosphooxymethyl)pyrimidine + H(+) = thiamine phosphate + diphosphate [RHEA:22328]
  2-(2-carboxy-4-methylthiazol-5-yl)ethyl phosphate + 4-amino-2-methyl-5-(diphosphooxymethyl)pyrimidine + 2 H(+) = thiamine phosphate + CO2 + diphosphate [RHEA:47848]
  2-[(2R,5Z)-2-carboxy-4-methylthiazol-5(2H)-ylidene]ethyl phosphate + 4-amino-2-methyl-5-(diphosphooxymethyl)pyrimidine + 2 H(+) = thiamine phosphate + CO2 + diphosphate [RHEA:47844]

Sub-pathway: thiamine diphosphate from thiamine phosphate
Step 1 of 1: thiamine-phosphate kinase (EC 2.7.4.16). Genes: thiL (Mtc_1774, H8I9R7)
  thiamine phosphate + ATP = thiamine diphosphate + ADP [RHEA:15913]

Not placed at a step:
Member: tRNA uracil 4-sulfurtransferase (EC 2.8.1.4). Genes: thiI-1 (Mtc_0093, H8I5H2), thiI-2 (Mtc_1603, H8I7V5)
  [ThiI sulfur-carrier protein]-S-sulfanyl-L-cysteine + a uridine in tRNA + 2 reduced [2Fe-2S]-[ferredoxin] + ATP + H(+) = [ThiI sulfur-carrier protein]-L-cysteine + a 4-thiouridine in tRNA + 2 oxidized [2Fe-2S]-[ferredoxin] + AMP + diphosphate [RHEA:24176]
  [ThiS sulfur-carrier protein]-C-terminal Gly-Gly-AMP + S-sulfanyl-L-cysteinyl-[cysteine desulfurase] + AH2 = [ThiS sulfur-carrier protein]-C-terminal-Gly-aminoethanethioate + L-cysteinyl-[cysteine desulfurase] + A + AMP + 2 H(+) [RHEA:43340]
Member: sulfide-dependent adenosine diphosphate thiazole synthase (EC 2.4.2.59). Genes: thi4-2 (Mtc_2398, H8I6D1), thi4-1 (Mtc_1604, H8I7V6)
  hydrogen sulfide + glycine + NAD(+) = ADP-5-ethyl-4-methylthiazole-2-carboxylate + nicotinamide + 3 H2O + H(+) [RHEA:55704]
